Nitrogen metabolism - Paenibacillus tundrae
KEGG pathway ptun00910
Organism: Paenibacillus tundrae (Prokaryotes > Bacteria > Bacilli > Paenibacillus)
Genes are placed on KEGG's reference pathway by orthology. The organism may not use every step.
Only part of this genome's gene assignments is listed here.
Class: Metabolism > Energy metabolism

The biological process of the nitrogen cycle is a complex interplay among different microorganisms catalyzing different reactions, where nitrogen is found in various oxidation states ranging from +5 in nitrate to -3 in ammonia. The core nitrogen cycle involves four reduction pathways and two oxidation pathways. Nitrogen fixation is the process of reducing atmospheric molecular nitrogen to ammonia, a biologically useful reduced form incorporated into amino acids and other vital compounds. The ability of fixing atmospheric nitrogen by the nitrogenase enzyme complex is present in restricted prokaryotes (diazotrophs). The other reduction pathways are assimilatory nitrate reduction and dissimilatory nitrate reduction both for conversion to ammonia, and denitrification. Denitrification is a respiration in which nitrate or nitrite is reduced as a terminal electron acceptor under low oxygen or anoxic conditions, producing gaseous nitrogen compounds (N2, NO and N2O) to the atmosphere. The two oxidation pathways are nitrification and anaerobic ammonium oxidation (anammox). Nitrification is the oxidation of ammonia (NH3) with oxygen into nitrite followed by the oxidation of nitrite into nitrate. The first step is performed by ammonia-oxidizing microorganisms (e.g., Nitrosomonas and Nitrosococcus) and the second step by nitrite-oxidizing microorganisms (e.g., Nitrobacter). Anammox is a biochemical process of oxidizing ammonium (NH4+) into dinitrogen gas (N2) using nitrite as an electron acceptor. It occurs in the anammoxosome, a membrane bound compartment inside the cytoplasm, of anammox bacteria (e.g., Planctomycetes).

## Assimilatory nitrate reduction, nitrate => ammonia (module M00531, complete in this genome)
1. Nitrate <=> Nitrite. Nitrite + Acceptor + H2O <=> Nitrate + Reduced acceptor (R00798, EC 1.7.99.-). Catalysed by nitrate reductase / nitrite oxidoreductase, beta subunit: narH (V6W81_17945); nitrate reductase gamma subunit: narI (V6W81_17935).
2. Nitrite => Ammonia. Ammonia + 3 NAD+ + 2 H2O <=> Nitrite + 3 NADH + 3 H+ (R00787, EC 1.7.1.4). Catalysed by nitrite reductase [NAD(P)H] large subunit: nirB (V6W81_04330), nirB (V6W81_20870), nirB (V6W81_28030). Alternatively: Ammonia + 3 NADP+ + 2 H2O <=> Nitrite + 3 NADPH + 3 H+ (R00789, EC 1.7.1.4). Catalysed by nitrite reductase [NAD(P)H] large subunit: nirB.

## Further reactions
- Nitrate => Nitrite. Nitrate + Hydroquinone <=> Nitrite + Quinone + H2O (R09497, EC 1.7.5.1). Catalysed by nitrate reductase / nitrite oxidoreductase, beta subunit: narH; nitrate reductase gamma subunit: narI.
- Ammonia => L-Glutamine. ATP + L-Glutamate + Ammonia <=> ADP + Orthophosphate + L-Glutamine (R00253, EC 6.3.1.2). Catalysed by glutamine synthetase: glnA (V6W81_08765), glnA (V6W81_17495).
- L-Glutamine => L-Glutamate. 2 L-Glutamate + 2 Oxidized ferredoxin <=> L-Glutamine + 2-Oxoglutarate + 2 Reduced ferredoxin + 2 H+ (R00021, EC 1.4.7.1). Catalysed by glutamate synthase (ferredoxin): gltB (V6W81_06020).
- L-Glutamate <=> Ammonia. L-Glutamate + NADP+ + H2O <=> 2-Oxoglutarate + Ammonia + NADPH + H+ (R00248, EC 1.4.1.13, 1.4.1.4). Catalysed by glutamate dehydrogenase (NADP+): gdhA (V6W81_21670); glutamate synthase (NADPH) small chain: V6W81_17245.
- L-Glutamine => L-Glutamate. 2 L-Glutamate + NADP+ <=> L-Glutamine + 2-Oxoglutarate + NADPH + H+ (R00114, EC 1.4.1.13). Catalysed by glutamate synthase (NADPH) small chain: V6W81_17245.
- Hydroxylamine => Ammonia. Ammonia + NAD+ + H2O <=> Hydroxylamine + NADH + H+ (R00143, EC 1.7.99.1). Catalysed by hydroxylamine reductase: hcp (V6W81_21380).

## Modules complete in this genome
- Assimilatory nitrate reduction, nitrate => ammonia (M00531)
